(R)-mevalonate degradation in Aquicoccus porphyridii

Class: Metabolic intermediate metabolism. Proteins placed by automatic annotation (unreviewed entries).

Sub-pathway: (S)-3-hydroxy-3-methylglutaryl-CoA from (R)-mevalonate
Step 1 of 1: hydroxymethylglutaryl-CoA reductase (EC 1.1.1.88). Genes: FLO80_09065 (A0A5A9ZG73)
  (R)-mevalonate + 2 NAD(+) + CoA = (3S)-3-hydroxy-3-methylglutaryl-CoA + 2 NADH + 2 H(+) [RHEA:14833]
